One subsystem of EMBL GEMs Xenorhabdus koppenhoeferi DSM 18168, a genome-scale metabolic model of Xenorhabdus koppenhoeferi DSM 18168: 40 reactions and 30 genes.
The model file names no subsystems; reactions are grouped by the subsystem or pathway that their identifiers have in BiGG, VMH, KEGG or MetaCyc, so a group may be only a fragment of its pathway.

1. Acetaldehyde reversible transport
   Acetaldehyde [extracellular space] ⇌ Acetaldehyde [cytosol]
   Genes: none (spontaneous)

2. N-acetyl-D-mannosamine transport via PTS
   Phosphoenolpyruvate [cytosol] + N-Acetyl-D-mannosamine [extracellular space] → N-Acetyl-D-mannosamine 6-phosphate [cytosol] + Pyruvate [cytosol]
   Genes: WP_092549814.1 and WP_092549817.1 and WP_092551047.1 and WP_092551050.1 and WP_092551053.1

3. Pyruvate transport in via proton symport
   H+ [extracellular space] + Pyruvate [extracellular space] ⇌ H+ [cytosol] + Pyruvate [cytosol]
   Genes: WP_092549680.1

4. L alanine reversible transport via proton symport
   L-Alanine [extracellular space] + H+ [extracellular space] ⇌ L-Alanine [cytosol] + H+ [cytosol]
   Genes: WP_092549382.1 or WP_092553805.1

5. L-asparate transport via proton symport (3 H)
   L-Aspartate [extracellular space] + 3 H+ [extracellular space] → L-Aspartate [cytosol] + 3 H+ [cytosol]
   Genes: WP_092547528.1

6. Choline transport via proton symport
   Choline [extracellular space] + H+ [extracellular space] ⇌ Choline [cytosol] + H+ [cytosol]
   Genes: WP_092552849.1

7. CO2 transporter via diffusion
   CO2 [extracellular space] ⇌ CO2 [cytosol]
   Genes: none (spontaneous)

8. Deoxyadenosine transport in via proton symport
   Deoxyadenosine [extracellular space] + H+ [extracellular space] → Deoxyadenosine [cytosol] + H+ [cytosol]
   Genes: WP_092550215.1

9. Deoxycytidine transport in via proton symport
   Deoxycytidine [extracellular space] + H+ [extracellular space] → Deoxycytidine [cytosol] + H+ [cytosol]
   Genes: WP_092550215.1

10. Deoxyuridine transport in via proton symport
   Deoxyuridine [extracellular space] + H+ [extracellular space] → Deoxyuridine [cytosol] + H+ [cytosol]
   Genes: WP_092550215.1

11. Ethanolamine transport via diffusion  extracellular
   Ethanolamine [extracellular space] ⇌ Ethanolamine [cytosol]

12. Fructose transport via PEP:Pyr PTS (f6p generating)
   Phosphoenolpyruvate [cytosol] + D-Fructose [extracellular space] → D-Fructose 6-phosphate [cytosol] + Pyruvate [cytosol]
   Genes: WP_092549814.1 and WP_092549817.1 and WP_092551047.1 and WP_092551050.1 and WP_092551053.1

13. Fumarate transport via proton symport (3 H)
   Fumarate [extracellular space] + 3 H+ [extracellular space] → Fumarate [cytosol] + 3 H+ [cytosol]
   Genes: WP_092547528.1

14. Glyceraldehyde facilitated diffusion
   D-Glyceraldehyde [extracellular space] ⇌ D-Glyceraldehyde [cytosol]
   Genes: WP_092553172.1

15. Glycerol transport via channel
   Glycerol [cytosol] ⇌ Glycerol [extracellular space]
   Genes: WP_092553172.1

16. Glycine reversible transport via proton symport
   Glycine [extracellular space] + H+ [extracellular space] ⇌ Glycine [cytosol] + H+ [cytosol]
   Genes: WP_092549382.1 or WP_092553805.1

17. H2O transport via diffusion
   H2O [extracellular space] ⇌ H2O [cytosol]
   Genes: none (spontaneous)

18. H2St
   Hydrogen sulfide [extracellular space] ⇌ Hydrogen sulfide [cytosol]
   Genes: none (spontaneous)

19. Potassium reversible transport  via proton symport
   H+ [extracellular space] + Potassium [extracellular space] → H+ [cytosol] + Potassium [cytosol]
   Genes: WP_092550763.1 or WP_092554081.1

20. Lactose transport via proton symport
   H+ [extracellular space] + Lactose [extracellular space] ⇌ H+ [cytosol] + Lactose [cytosol]

21. L lactate reversible transport via proton symport
   H+ [extracellular space] + L-Lactate [extracellular space] ⇌ H+ [cytosol] + L-Lactate [cytosol]
   Genes: WP_092549680.1

22. L lysine reversible transport via proton symport
   H+ [extracellular space] + L-Lysine [extracellular space] → H+ [cytosol] + L-Lysine [cytosol]
   Genes: WP_092548736.1

23. Malate transport via proton symport (3 H)
   3 H+ [extracellular space] + L-Malate [extracellular space] → 3 H+ [cytosol] + L-Malate [cytosol]
   Genes: WP_092547528.1

24. Maltopentaose transport via ABC system
   ATP [cytosol] + H2O [cytosol] + Maltopentaose [extracellular space] → ADP [cytosol] + H+ [cytosol] + Maltopentaose [cytosol] + Phosphate [cytosol]
   Genes: WP_092552057.1 and WP_092552060.1 and WP_092552063.1 and WP_092552066.1 and WP_092552069.1

25. Maltotetraose transport via ABC system, EC 3.6.3
   ATP [cytosol] + H2O [cytosol] + Maltotetraose [extracellular space] → ADP [cytosol] + H+ [cytosol] + Maltotetraose [cytosol] + Phosphate [cytosol]
   Genes: WP_092552057.1 and WP_092552060.1 and WP_092552063.1 and WP_092552066.1 and WP_092552069.1

26. Mannose-6-phosphate transport via phosphate antiport
   2 Phosphate [cytosol] + D-Mannose 6-phosphate [extracellular space] → D-Mannose 6-phosphate [cytosol] + 2 Phosphate [extracellular space]
   Genes: WP_092551065.1

27. Sodium proton antiporter  HNA is 11
   Sodium [cytosol] + H+ [extracellular space] → H+ [cytosol] + Sodium [extracellular space]
   Genes: WP_092549086.1 or WP_092550235.1

28. Sodium proton antiporter (H:NA is 1.5)
   2 Sodium [cytosol] + 3 H+ [extracellular space] → 3 H+ [cytosol] + 2 Sodium [extracellular space]
   Genes: WP_092554196.1

29. Ammonia reversible transport
   Ammonium [extracellular space] ⇌ Ammonium [cytosol]
   Genes: none (spontaneous)

30. NMN permease
   NMN [extracellular space] → NMN [cytosol]
   Genes: WP_092552468.1

31. O2 transport  diffusion
   O2 [extracellular space] ⇌ O2 [cytosol]
   Genes: none (spontaneous)

32. Phosphate reversible transport via symport
   H+ [extracellular space] + Phosphate [extracellular space] ⇌ H+ [cytosol] + Phosphate [cytosol]
   Genes: WP_092547384.1

33. Pantothenate sodium symporter
   Sodium [extracellular space] + (R)-Pantothenate [extracellular space] ⇌ Sodium [cytosol] + (R)-Pantothenate [cytosol]
   Genes: WP_092549250.1

34. Na+/Proline-L symporter
   Sodium [extracellular space] + L-Proline [extracellular space] → Sodium [cytosol] + L-Proline [cytosol]
   Genes: WP_092553808.1

35. L-serine via sodium symport
   Sodium [extracellular space] + L-Serine [extracellular space] → Sodium [cytosol] + L-Serine [cytosol]
   Genes: WP_092548431.1

36. SO4t4 2
   2 Sodium [extracellular space] + Sulfate [extracellular space] → 2 Sodium [cytosol] + Sulfate [cytosol]
   Genes: WP_092548902.1

37. Succintate transport via proton symport (3 H)
   3 H+ [extracellular space] + Succinate [extracellular space] → 3 H+ [cytosol] + Succinate [cytosol]
   Genes: WP_092547528.1

38. L-threonine  via sodium symport
   Sodium [extracellular space] + L-Threonine [extracellular space] → Sodium [cytosol] + L-Threonine [cytosol]
   Genes: WP_092548431.1

39. Urea transport via facilitate diffusion
   Urea [extracellular space] ⇌ Urea [cytosol]
   Genes: WP_092553172.1

40. Uridine transport in via proton symport
   H+ [extracellular space] + Uridine [extracellular space] → H+ [cytosol] + Uridine [cytosol]
   Genes: WP_092550215.1

Genes: WP_092549814.1, WP_092549817.1, WP_092551047.1, WP_092551050.1, WP_092551053.1, WP_092549382.1, WP_092553805.1, WP_092547528.1, WP_092552849.1, WP_092550215.1, WP_092553172.1, WP_092550763.1, WP_092554081.1, WP_092549680.1, WP_092548736.1, WP_092552057.1, WP_092552060.1, WP_092552063.1, WP_092552066.1, WP_092552069.1, WP_092551065.1, WP_092549086.1, WP_092550235.1, WP_092554196.1, WP_092552468.1, WP_092547384.1, WP_092549250.1, WP_092553808.1, WP_092548431.1, WP_092548902.1

Subsystem: Transport, extracellular